Organism: Paracoccus liaowanqingii. Proteins placed by automatic annotation (unreviewed entries).

Sub-pathway: betaine aldehyde from choline (cytochrome c reductase route)
Step 1 of 1: choline dehydrogenase (EC 1.1.99.1). Genes: betA (E4L95_07810, A0A4Z1CHA5)
  choline + A = betaine aldehyde + AH2 [RHEA:17433]

Not placed at a step:
Other members. Genes: betI (E4L95_18750, A0A4P7HJ06)

Pathway: betaine biosynthesis via choline pathway (amine and polyamine biosynthesis) in Paracoccus liaowanqingii.
